One subsystem of EMBL GEMs Nocardioides luteus BAFB, a genome-scale metabolic model of Nocardioides luteus BAFB: 9 reactions and 6 genes.
The model file names no subsystems; reactions are grouped by the subsystem or pathway that their identifiers have in BiGG, VMH, KEGG or MetaCyc, so a group may be only a fragment of its pathway.

1. Arginase, EC 3.5.3.1
   L-Arginine + H2O -> Urea + L Ornithine  (cytosol)
   Genes: WP_045548669.1

2. Ornithine transaminase, EC 2.6.1.13
   2-Oxoglutarate + L Ornithine -> L-Glutamate + L-Glutamate 5-semialdehyde  (cytosol)
   Genes: WP_045551894.1

3. Dihydroxy acid dehydratase  2 3 dihydroxy 3 methylpentanoate
   (R)-2,3-Dihydroxy-3-methylpentanoate -> H2O + R 2 Oxo 3 methylpentanoate  (cytosol)
   Genes: WP_045548797.1

4. Isoleucine dehydrogenase, EC 1.4.1.20, 1.4.1.9
   H2O + L-Isoleucine + NAD+ <-> H+ + NADH + Ammonium + R 2 Oxo 3 methylpentanoate  (cytosol)

5. Gamma glutamyltransferase, EC 3.4.19, 3.4.19.13
   Reduced glutathione + H2O <-> Cys-Gly + L-Glutamate  (extracellular space)
   Genes: WP_045550414.1

6. Imidazolonepropionase, EC 3.5.2, 3.5.2.7
   H2O + 4-Imidazolone-5-propanoate -> N-Formimidoyl-L-glutamate  (cytosol)
   Genes: WP_045548887.1

7. Formimidoylglutamase, EC 3.5.3.8
   H2O + N-Formimidoyl-L-glutamate -> L-Glutamate + Formamide  (cytosol)

8. 5 deoxyribos 5 ylhomocysteinase, EC 4.4.1.21
   H2O + S-Ribosyl-L-homocysteine -> L-Homocysteine + D-Ribose  (cytosol)

9. Tryptophanase  L cysteine, EC 4.4.1.1, 4.4.1.28, 4.4.1.8
   L-Cysteine + H2O -> H+ + Hydrogen sulfide + Ammonium + Pyruvate  (cytosol)
   Genes: WP_045550413.1

Genes: WP_045548669.1, WP_045548797.1, WP_045550414.1, WP_045548887.1, WP_045551894.1, WP_045550413.1

Subsystem: Amino acids and related molecules